TRNA-queuosine biosynthesis in Phenylobacterium parvum

Class: tRNA modification. Proteins placed by automatic annotation (unreviewed entries).

Member: preQ1 synthase (EC 1.7.1.13). Genes: queF (HYN04_09085, A0A2Z3HXB1)
  7-aminomethyl-7-carbaguanine + 2 NADP(+) = 7-cyano-7-carbaguanine + 2 NADPH + 3 H(+) [RHEA:13409]
Member: tRNA-guanosine(34) preQ1 transglycosylase (EC 2.4.2.29). Genes: tgt (HYN04_08660, A0A2Z3HYB2)
  7-aminomethyl-7-carbaguanine + guanosine(34) in tRNA = 7-aminomethyl-7-carbaguanosine(34) in tRNA + guanine [RHEA:24104]
Member: S-adenosylmethionine:tRNA ribosyltransferase-isomerase (EC 2.4.99.17). Genes: queA (HYN04_08665, A0A2Z3HX47)
  7-aminomethyl-7-carbaguanosine(34) in tRNA + S-adenosyl-L-methionine = epoxyqueuosine(34) in tRNA + adenine + L-methionine + 2 H(+) [RHEA:32155]
Member: epoxyqueuosine reductase (EC 1.17.99.6). Genes: queG (HYN04_11955, A0A2Z3I3Z2)
  epoxyqueuosine(34) in tRNA + AH2 = queuosine(34) in tRNA + A + H2O [RHEA:32159]
